Organism: Saccharibacillus sacchari DSM 19268. Proteins placed by automatic annotation (unreviewed entries).

Sub-pathway: L-threonine from L-aspartate
Step 1 of 5: aspartate kinase (EC 2.7.2.4). Genes: SacsacDRAFT_0045 (A0A010YS97)
  L-aspartate + ATP = 4-phospho-L-aspartate + ADP [RHEA:23776]
Step 2 of 5: aspartate-semialdehyde dehydrogenase (EC 1.2.1.11). Genes: asd (SacsacDRAFT_0046, A0A011AM76)
  L-aspartate 4-semialdehyde + phosphate + NADP(+) = 4-phospho-L-aspartate + NADPH + H(+) [RHEA:24284]
Step 5 of 5: threonine synthase (EC 4.2.3.1). Genes: SacsacDRAFT_0282 (A0A011AMW5)
  O-phospho-L-homoserine + H2O = L-threonine + phosphate [RHEA:10840]

Pathway: L-threonine biosynthesis (amino-acid biosynthesis) in Saccharibacillus sacchari DSM 19268.
